Histidine biosynthesis in Ichthyobacterium seriolicida JBKA-6

Genome GCF_002369955.1 (Bacteroidota); 1 of 11 orthologous groups present.

- PrsA, Phosphoribosylpyrophosphate synthetase (COG0462; EC 2.7.6.1): JBKA6_RS04945 (WP_096686445.1, 312 aa)
  D-ribose 5-phosphate + ATP = 5-phospho-alpha-D-ribose 1-diphosphate + AMP + H(+)
Not found in this genome: HisG (COG0040), HisI2 (COG0140), HisI1 (COG0139), HisA (COG0106), HisF (COG0107), HisH (COG0118), HisB2 (COG0131), HisB1/GmhB (COG0241), HIS2 (COG1387), HisD (COG0141)
